Phenazine biosynthesis - Streptomyces noursei ZPM
KEGG pathway sall00405
Organism: Streptomyces noursei ZPM (Prokaryotes > Bacteria > Actinomycetota > Streptomyces)
Projected from a reference pathway through KEGG orthologs, so not all of it need apply to this organism.
Class: Metabolism > Biosynthesis of other secondary metabolites

Reactions:
* Chorismate => 2-Amino-2-deoxyisochorismate. 2-Amino-2-deoxyisochorismate + L-Glutamate <=> Chorismate + L-Glutamine (R08956, EC 2.6.1.86). Catalysed by 2-amino-4-deoxychorismate synthase: SAZ_14330.
* Chorismate => Anthranilate. Chorismate + L-Glutamine <=> Anthranilate + Pyruvate + L-Glutamate (R00986, EC 4.1.3.27). Catalysed by anthranilate synthase component I: SAZ_13925.

Compounds on the reference map, across all species:
Anthranilate; Chorismate; Pyocyanine; Octanoyl-CoA; Anthraniloyl-CoA; 2-Heptyl-3-hydroxy-quinolone; Phenazine-1,6-dicarboxylic acid; 2-Amino-2-deoxyisochorismate; (5S,6S)-6-Amino-5-hydroxycyclohexa-1,3-diene-1-carboxylate; (1R,6S)-6-Amino-5-oxocyclohex-2-ene-1-carboxylate; 2-Heptyl-4(1H)-quinolone; 5,10-Dihydrophenazine-1-carboxylate; 9-(Dimethylallyl)-5,10-dihydrophenazine-1-carboxylate; 5-Methylphenazine-1-carboxylate; (1R,6R)-1,4,5,5a,6,9-Hexahydrophenazine-1,6-dicarboxylate; (1R,10aS)-1,4,10,10a-Tetrahydrophenazine-1,6-dicarboxylate; (5aS)-5,5a-Dihydrophenazine-1,6-dicarboxylate; (1R,10aS)-1,4,10,10a-Tetrahydrophenazine-1-carboxylate; (10aS)-10,10a-Dihydrophenazine-1-carboxylate; (1R)-1,4,5,10-Tetrahydrophenazine-1-carboxylate; Phenazine-1-carboxylate; (2-Aminobenzoyl)acetyl-CoA; (2-Aminobenzoyl)acetate; (1R,5aS,6R)-4a-Hydroxy-1,4,4a,5,5a,6,9,10a-octahydrophenazine-1,6-dicarboxylate; 5,10-Dihydrophenazine-1,6-dicarboxylate; 5,10-Dihydrophenazine; Phenazine; 1-Hydroxyphenazine; S-Anthraniloyl-L-cysteinyl-protein; S-Octanoyl-L-cysteinyl-protein; 1-(2-Aminophenyl)decane-1,3-dione

Related pathways:
* Phenylalanine, tyrosine and tryptophan biosynthesis
